Organism: Zea mays
Source: MapMan bin assignment (PLAZA 5.0)

Genes assigned to this bin (2):
- LOC103635406 (uncharacterized LOC103635406)
- LOC103636079 (uncharacterized LOC103636079)

MapMan bin: Protein modification > phosphorylation > TKL protein kinase superfamily > MLK protein kinase families > protein kinase (MLK-I)
Identifier: 18.4.1.31.1
Parent bin: Protein modification > phosphorylation > TKL protein kinase superfamily > MLK protein kinase families
